AA53G00889 targets
Aethionema arabicum, PlantRegMap

Method: promoter scan with the factor's binding motif, no further support

Genes with the motif in their promoter (117):
AA53G01334, AA32G00510, AA17G00017, AA6G00155, AA21G00274, AA39G00720, AA55G00058, AA30G00167, AA37G00156, AA21G00373, AA318G00002, AA60G00037, AA277G00004, AA57G00413, AA93G00166, AA5G00038, AA60G00036, AA13G00080, AA87G00175, AA102G00288, AA215G00008, AA1G00069, AA26G00007, AA40G00646, AA21G00325,
AA41G00007, AA14G00065, AA32G00296, AA65G00130, AA41G00026, AA65G00265, AA296G00004, AA762G00001, AA412G00001, AA57G00075, AA27G00019, AA75G00035, AA39G00121, AA43G00096, AA44G00387, AA131G00009, AA39G00763, AA17G00018, AA226G00004, AA60G00250, AA67G00038, AA1054G00002, AA19G00451, AA32G01105, AA8G00304,
AA55G00029, AA50G00006, AA55G00034, AA51G00005, AA19G00022, AA87G00044, AA15G00326, AA31G00317, AA21G00316, AA44G00422, AA53G00356, AA30G00019, AA225G00005, AA61G00025, AA53G01046, AA168G00030, AA57G00104, AA60G00039, AA15G00144, AA219G00008, AA60G00080, AA6G00332, AA57G00069, AA221G00002, AA12G00205,
AA116G00005, AA53G01024, AA53G00419, AA46G00168, AA160G00003, AA39G00336, AA547G00003, AA218G00001, AA39G00617, AA10G00229, AA17G00016, AA87G00401, AA89G00009, AA118G00023, AA53G01105, AA65G00090, AA44G00625, AA50G00049, AA39G00630, AA10G00209, AA31G00316, AA57G00380, AA2G00014, AA54G00042, AA24G00058,
AA268G00002, AA17G00020, AA40G00286, AA46G00116, AA26G00134, AA57G00017, AA10G00335, AA53G00815, AA35G00005, AA10G00073, AA5G00017, AA87G00018, AA296G00007, AA375G00002, AA61G00024, AA205G00009, AA27G00213
